A KEGG organism pathway
Organism: Paraurantiacibacter namhicola (Prokaryotes > Bacteria > Alphaproteobacteria > Paraurantiacibacter)
Genes are placed on KEGG's reference pathway by orthology. The organism may not use every step.

[Reactions]
- Propenoyl-CoA <=> 3-Hydroxypropionyl-CoA. 3-Hydroxypropionyl-CoA <=> Propenoyl-CoA + H2O (R03045, EC 4.2.1.17). Catalysed by enoyl-CoA hydratase: echA8 (A6F65_01038).
- 3-Oxopropanoate => Acetyl-CoA. 3-Oxopropanoate + CoA + NAD+ <=> Acetyl-CoA + CO2 + NADH + H+ (R00705, EC 1.2.1.18, 1.2.1.27). Catalysed by malonate-semialdehyde dehydrogenase (acetylating) / methylmalonate-semialdehyde dehydrogenase: mmsA (A6F65_01034).
- 3-Oxopropanoate => Acetyl-CoA. 3-Oxopropanoate + CoA + NADP+ <=> Acetyl-CoA + CO2 + NADPH + H+ (R00706, EC 1.2.1.18). Catalysed by malonate-semialdehyde dehydrogenase (acetylating) / methylmalonate-semialdehyde dehydrogenase: mmsA.
- beta-Alanine => Pantothenate. ATP + (R)-Pantoate + beta-Alanine <=> AMP + Diphosphate + Pantothenate (R02473, EC 6.3.2.1). Catalysed by pantoate--beta-alanine ligase: panC (A6F65_00315).
- 3-Aminopropanal => beta-Alanine. 3-Aminopropanal + NAD+ + H2O <=> beta-Alanine + NADH + H+ (R00904, EC 1.2.1.3). Catalysed by aldehyde dehydrogenase (NAD+): gbsA (A6F65_00121), yfmT (A6F65_02545).
- 4-Aminobutyraldehyde => 4-Aminobutanoate. 4-Aminobutyraldehyde + NAD+ + H2O <=> 4-Aminobutanoate + NADH + H+ (R02549, EC 1.2.1.3). Catalysed by aldehyde dehydrogenase (NAD+): gbsA, yfmT.

This pathway is beta-Alanine metabolism - Paraurantiacibacter namhicola.
KEGG pathway anh00410
Class: Metabolism > Metabolism of other amino acids
